# Cyp2b2
Organism: Rattus norvegicus (translated from human by orthology)
Evidence: text mining, prediction, high-throughput screens or automatic expansion of pathway diagrams; not curated as such by hand
Identifier: A0A8I6GGX5

Text-mined or predicted regulation:
1. D4A0S1 induces transcription of Cyp2b2 [ExTRI; PMID 16720712, 21862621, 22847492]
2. Cebpb (CCAAT/enhancer-binding protein beta) induces transcription of Cyp2b2 [ExTRI; PMID 11994385, 8751713]
3. Sfpq induces transcription of Cyp2b2 [ExTRI; PMID 12217897, 20371701]
4. Sp1 (Transcription factor Sp1) induces transcription of Cyp2b2 [ExTRI; PMID 20371701, 8751713]
5. A0A8I6APA0 induces transcription of Cyp2b2 [ExTRI; PMID 16882880]
6. A6HJ62 induces transcription of Cyp2b2 [ExTRI; PMID 16289657]
7. A6IPW7 induces transcription of Cyp2b2 [ExTRI; PMID 12213901]
8. A6JL60 induces transcription of Cyp2b2 [ExTRI; PMID 8751713]
9. Hr induces transcription of Cyp2b2 [ExTRI; PMID 2359402]
10. Jun (Transcription factor Jun) induces transcription of Cyp2b2 [ExTRI; PMID 8885243]
11. Ncoa3 induces transcription of Cyp2b2 [ExTRI; PMID 20079471]
12. Tp53 (Cellular tumor antigen p53) induces transcription of Cyp2b2 [ExTRI; PMID 23054612]
13. Ubp1 induces transcription of Cyp2b2 [ExTRI; PMID 8751713]
14. Wt1 induces transcription of Cyp2b2 [ExTRI; PMID 12213901]
15. Transcription factors without a cited paper, each regulates transcription of Cyp2b2: A0A8I5ZMQ8, Fos, Gata2, Gata3, Tfap2c [PAZAR, DoRothEA confidence D]; A6HC66 [RegNetwork, TRED, DoRothEA confidence D]